EMBL GEMs Stenotrophomonas ginsengisoli DSM 24757: Inorganic Ion Transport and Metabolism
Organism: Stenotrophomonas ginsengisoli DSM 24757
35 reactions and 23 genes.
The model file names no subsystems; reactions are grouped by the subsystem or pathway that their identifiers have in BiGG, VMH, KEGG or MetaCyc, so a group may be only a fragment of its pathway.

reaction | equation | compartment | EC | gene rule | PMID
CAt6pp: Calcium / sodium antiporter (1:1) | Calcium [cytosol] + Sodium [periplasm] <-> Sodium [cytosol] + Calcium [periplasm] | several | - | - | -
CLt3_2pp: Chloride transport out via proton antiport (2:1) (periplasm) | H+ [cytosol] + 2 Chloride [periplasm] -> 2 Chloride [cytosol] + H+ [periplasm] | several | - | - | -
CU1Opp: Cuprous Oxidase (Cu+1) | 4 Cu+ + 4 H+ + O2 -> 4 Cu2+ + 2 H2O | periplasm | 1.16.3 | WP_057638689.1 | -
CU2tpp: Copper transport in via permease (no H+) | Cu2+ [periplasm] -> Cu2+ [cytosol] | several | - | WP_057639019.1 | -
CU2abcpp: Copper (Cu+2) ABC transporter (periplasm) | ATP [cytosol] + Cu2+ [cytosol] + H2O [cytosol] -> ADP [cytosol] + H+ [cytosol] + Phosphate [cytosol] + Cu2+ [periplasm] | several | 3.6.3.4 | WP_057638293.1 | -
FEENTERabcpp: Fe-enterobactin transport via ABC system (periplasm) | ATP [cytosol] + H2O [cytosol] + Fe-enterobactin [periplasm] -> ADP [cytosol] + Fe-enterobactin [cytosol] + H+ [cytosol] + Phosphate [cytosol] | several | 3.6.3.34 | - | -
FEENTERR2: Fe-enterobactin reduction (Fe(III)-unloading) | 2 Fe-enterobactin + Reduced FMN -> 2 Enterochelin + 2 Fe2+ + FMN + 2 H+ | cytosol | - | - | -
FE2t3pp: Iron (Fe+2) transport out via proton antiport (periplasm) | Fe2+ [cytosol] + H+ [periplasm] -> H+ [cytosol] + Fe2+ [periplasm] | several | - | WP_057639119.1 | -
FE2abcpp: Iron (II) transport via ABC system (periplasm) | ATP [cytosol] + H2O [cytosol] + Fe2+ [periplasm] -> ADP [cytosol] + Fe2+ [cytosol] + H+ [cytosol] + Phosphate [cytosol] | several | - | WP_057637211.1 | -
FE2tpp: Iron (+2) transport in via permease (no H+) | Fe2+ [periplasm] -> Fe2+ [cytosol] | several | - | WP_057639019.1 | -
FEROpp: Ferroxidase | 4 Fe2+ + 4 H+ + O2 -> 4 Fe3+ + 2 H2O | periplasm | 1.16.3.1 | WP_057638689.1 | -
FE3abcpp: Iron (III) transport via ABC system (periplasm to cytoplasm) | ATP [cytosol] + H2O [cytosol] + Fe3+ [periplasm] -> ADP [cytosol] + Fe3+ [cytosol] + H+ [cytosol] + Phosphate [cytosol] | several | 3.6.3.30 | WP_057637336.1 and WP_083489701.1 and WP_083489702.1 | -
FEENTERtex: Enterochelin transport (secretion periplasm) | Enterochelin [periplasm] + H+ [periplasm] -> H+ [cytosol] + Enterochelin [extracellular space] | several | - | WP_057637164.1 or WP_083489763.1 | -
MG2uabcpp: Magnesium (Mg+2) ABC transporter (ubtake, periplasm) | ATP [cytosol] + H2O [cytosol] + Magnesium [periplasm] -> ADP [cytosol] + H+ [cytosol] + Magnesium [cytosol] + Phosphate [cytosol] | several | 3.6.3.2 | WP_057636602.1 or WP_057639022.1 | -
NAt3pp: Sodium transport out via proton antiport (cytoplasm to periplasm) | Sodium [cytosol] + H+ [periplasm] -> H+ [cytosol] + Sodium [periplasm] | several | - | WP_057638156.1 or WP_057638443.1 or WP_057639172.1 | -
NH4tpp: Ammonia reversible transport (periplasm) | Ammonium [periplasm] <-> Ammonium [cytosol] | several | - | WP_057638408.1 (can also be spontaneous) | -
NI2t3pp: Nickle (Ni+2) transport out via proton antiport (periplasm) | Nickel [cytosol] + H+ [periplasm] -> H+ [cytosol] + Nickel [periplasm] | several | - | WP_057639119.1 or WP_083489803.1 | -
NO3t7pp: Nitrate transport in via nitrite antiport (periplasm) | Nitrite [cytosol] + Nitrate [periplasm] -> Nitrate [cytosol] + Nitrite [periplasm] | several | - | - | -
O2tpp: O2 transport via diffusion (periplasm) | O2 [periplasm] <-> O2 [cytosol] | several | - | none (spontaneous) | -
PIt2rpp: Phosphate reversible transport via symport (periplasm) | H+ [periplasm] + Phosphate [periplasm] <-> H+ [cytosol] + Phosphate [cytosol] | several | - | WP_057637601.1 | -
PIuabcpp: Phosphate transport via ABC system (uptake, periplasm) | ATP [cytosol] + H2O [cytosol] + Phosphate [periplasm] -> ADP [cytosol] + H+ [cytosol] + 2 Phosphate [cytosol] | several | 3.6.3.27 | WP_057637761.1 and WP_057637762.1 and WP_057637763.1 and WP_083489763.1 | -
SALCHS4FEabcpp: Salmochelin S4 Fe III transport via ABC system periplasm | ATP [cytosol] + H2O [cytosol] + Salmochelin-S4-Fe-III [periplasm] -> ADP [cytosol] + H+ [cytosol] + Phosphate [cytosol] + Salmochelin-S4-Fe-III [cytosol] | several | - | - | -
SALCHS4FER2: Salmochelin S4 Fe III reduction Fe III unloading | Reduced FMN + 2 Salmochelin-S4-Fe-III -> 2 Fe2+ + FMN + 2 H+ + 2 Salmochelin-S4 | cytosol | - | - | -
SALCHS4tex: Salmochelin S4 transport secretion periplasm | H+ [periplasm] + Salmochelin-S4 [periplasm] -> H+ [cytosol] + Salmochelin-S4 [extracellular space] | several | - | - | -
SO4t2pp: Sulfate transport in via proton symport (periplasm to cytoplasm) | H+ [periplasm] + Sulfate [periplasm] -> H+ [cytosol] + Sulfate [cytosol] | several | - | - | -
CD2t3pp: Cadmium (Cd+2) transport out via proton antiport (periplasm) | Cadmium [cytosol] + H+ [periplasm] -> H+ [cytosol] + Cadmium [periplasm] | several | - | WP_057639119.1 or WP_083489803.1 | -
CD2tpp: Cadmium (+2) transport in via permease (no H+) | Cadmium [periplasm] -> Cadmium [cytosol] | several | - | WP_057639019.1 | -
COBALT2t3pp: Cobalt (Co+2) transport out via proton antiport (periplasm) | Co2+ [cytosol] + H+ [periplasm] -> H+ [cytosol] + Co2+ [periplasm] | several | - | WP_057639119.1 or WP_083489803.1 | -
COBALT2tpp: Cobalt transport in via permease (no H+) | Co2+ [periplasm] -> Co2+ [cytosol] | several | - | WP_057639019.1 | -
Kt2pp: Potassium transport in via proton symport (periplasm) | H+ [periplasm] + Potassium [periplasm] -> H+ [cytosol] + Potassium [cytosol] | several | - | WP_057636389.1 | -
Kt3pp: Potassium transport out via proton antiport (periplasm) | Potassium [cytosol] + H+ [periplasm] -> H+ [cytosol] + Potassium [periplasm] | several | - | WP_057636378.1 or WP_057638156.1 or WP_057639172.1 | -
MN2t3pp: Manganese (Mn+2) transport out via proton antiport (periplasm) | Mn2+ [cytosol] + H+ [periplasm] -> H+ [cytosol] + Mn2+ [periplasm] | several | - | WP_057639119.1 or WP_083489803.1 | -
MN2tpp: Manganese transport in via permease (no H+) | Mn2+ [periplasm] -> Mn2+ [cytosol] | several | - | WP_057639019.1 | -
ZN2t3pp: Zinc (Zn+2) transport out via proton antiport (periplasm) | Zinc [cytosol] + H+ [periplasm] -> H+ [cytosol] + Zinc [periplasm] | several | - | WP_057639119.1 or WP_083489803.1 | -
ZN2tpp: Zinc transport in via permease (no H+) | Zinc [periplasm] -> Zinc [cytosol] | several | - | WP_057639019.1 | -

Genes: WP_057639119.1, WP_083489803.1, WP_057639019.1, WP_057638689.1, WP_057638293.1, WP_057637211.1, WP_057637336.1, WP_083489701.1, WP_083489702.1, WP_057637164.1, WP_083489763.1, WP_057636389.1, WP_057636378.1, WP_057638156.1, WP_057639172.1, WP_057636602.1, WP_057639022.1, WP_057638443.1, WP_057638408.1, WP_057637601.1, WP_057637761.1, WP_057637762.1, WP_057637763.1